Organism: Gallus gallus

Ligands in cell-cell communication lists:
IL1B: listed by ConnectomeDB2025; inferred from the human pair; PMID 11418113, 9820540, 14734551
PTPRD: listed by ConnectomeDB2025; inferred from the human pair; PMID 22357843, 25908590

Receptor: IL1RAP